Chromatin organisation > chromatin structure > DNA wrapping
Oryza brachyantha, MapMan bin assignment (PLAZA 5.0)

Identifier: 12.1.1
Parent bin: Chromatin organisation > chromatin structure
Child terms with annotated genes: Chromatin organisation > chromatin structure > DNA wrapping > histone (H2A) (15); Chromatin organisation > chromatin structure > DNA wrapping > histone (H2B) (10); Chromatin organisation > chromatin structure > DNA wrapping > histone (H3) (9); Chromatin organisation > chromatin structure > DNA wrapping > histone (H4) (9)

Chromatin organisation > chromatin structure > DNA wrapping > histone (H2A) (15):
LOC102713452, LOC102709327, LOC102718440, OB07G16860, OB11G27430, LOC102718815, OB05G26920, LOC102711210, LOC102710322, OB04G15630, LOC102718455, LOC102715677, OB0207G10010, OB10G17950, OB01G28120

Chromatin organisation > chromatin structure > DNA wrapping > histone (H2B) (10):
LOC102706191 LOC102713906 LOC102717600 LOC102718685 LOC102719986 LOC102720261 OB01G13350 OB01G45410 OB0207G10030 OB08G26050

Chromatin organisation > chromatin structure > DNA wrapping > histone (H3) (9):
- OB05G25810
- OB06G13710
- OB0207G10020
- OB06G11870
- OB_Ba0011H08.30
- OB03G29220
- OB04G19540
- OB04G21720
- OB06G13700

Chromatin organisation > chromatin structure > DNA wrapping > histone (H4) (9):
OB09G25600 OB01G45180 OB05G27200 OB10G24240 OB09G17870 OB04G29840 OB03G11510 OB02G35430 OB07G23850
